A KEGG organism pathway
Organism: Actinomadura sp. WMMB 499 (Prokaryotes > Bacteria > Actinomycetota > Actinomadura)
Genes are placed on KEGG's reference pathway by orthology. The organism may not use every step.

Genes:
* ligA (F7P10_33100): NAD-dependent DNA ligase LigA [K01972; EC 6.5.1.2]
* ligA (F7P10_40885): NAD-dependent DNA ligase LigA [K01972; EC 6.5.1.2]
* dnaB (F7P10_20775): replicative DNA helicase [K02314; EC 5.6.2.3]
* F7P10_19005: toprim domain-containing protein [K02316; EC 2.7.7.101]
* F7P10_35745: DNA primase [K02316; EC 2.7.7.101]
* polA (F7P10_37410): DNA polymerase I [K02335; EC 2.7.7.7]
* dnaE (F7P10_10205): DNA polymerase III subunit alpha [K02337; EC 2.7.7.7]
* dnaE (F7P10_37140): DNA polymerase III subunit alpha [K02337; EC 2.7.7.7]
* F7P10_20545: DNA polymerase III subunit beta [K02338; EC 2.7.7.7]
* F7P10_20915: DNA polymerase III subunit beta [K02338; EC 2.7.7.7]
* holA (F7P10_35330): DNA polymerase III subunit delta [K02340; EC 2.7.7.7]
* F7P10_16960: DNA polymerase III subunit delta' [K02341; EC 2.7.7.7]
* F7P10_36310: DEDD exonuclease domain-containing protein [K02342; EC 2.7.7.7]
* F7P10_21160: DNA polymerase III subunit gamma and tau [K02343; EC 2.7.7.7]
* F7P10_08635: single-stranded DNA-binding protein [K03111]
* F7P10_20745: single-stranded DNA-binding protein [K03111]
* F7P10_07580: ribonuclease HII [K03470; EC 3.1.26.4]
* F7P10_33870: ribonuclease HII [K03470; EC 3.1.26.4]
* F7P10_06785: bifunctional RNase H/acid phosphatase [K22316; EC 3.1.26.4, 3.1.3.73]

The pathway described above: DNA replication - Actinomadura sp. WMMB 499
KEGG pathway actw03030
Class: Genetic Information Processing > Replication and repair

A complex network of interacting proteins and enzymes is required for DNA replication. Generally, DNA replication follows a multistep enzymatic pathway. At the DNA replication fork, a DNA helicase (DnaB or MCM complex) precedes the DNA synthetic machinery and unwinds the duplex parental DNA in cooperation with the SSB or RPA. On the leading strand, replication occurs continuously in a 5 to 3 direction, whereas on the lagging strand, DNA replication occurs discontinuously by synthesis and joining of short Okazaki fragments. In prokaryotes, the leading strand replication apparatus consists of a DNA polymerase (pol III core), a sliding clamp (beta), and a clamp loader (gamma delta complex). The DNA primase (DnaG) is needed to form RNA primers. Normally, during replication of the lagging-strand DNA template, an RNA primer is removed either by an RNase H or by the 5 to 3 exonuclease activity of DNA pol I, and the DNA ligase joins the Okazaki fragments. In eukaryotes, three DNA polymerases (alpha, delta, and epsilon) have been identified. DNA primase forms a permanent complex with DNA polymerase alpha. PCNA and RFC function as a clamp and a clamp loader. FEN 1 and RNase H1 remove the RNA from the Okazaki fragments and DNA ligase I joins the DNA.
